Organism: Phyllostachys edulis
Source: MapMan bin assignment (PLAZA 5.0)

Citrate shuttle (28):
PH02Gene01969, PH02Gene06287, PH02Gene07036, PH02Gene08184, PH02Gene08242, PH02Gene12351, PH02Gene15331, PH02Gene18088, PH02Gene19374, PH02Gene20714, PH02Gene22399, PH02Gene24266, PH02Gene25406, PH02Gene25679, PH02Gene29749, PH02Gene30033, PH02Gene32436, PH02Gene33531, PH02Gene35519, PH02Gene38036, PH02Gene38088, PH02Gene39162, PH02Gene39570, PH02Gene39849, PH02Gene40545,
PH02Gene42339, PH02Gene46669, PH02Gene50551

Acetyl-CoA generation (29):
PH02Gene01516, PH02Gene05700, PH02Gene06145, PH02Gene07584, PH02Gene07664, PH02Gene09676, PH02Gene12272, PH02Gene12924, PH02Gene13811, PH02Gene15245, PH02Gene15404, PH02Gene15645, PH02Gene20299, PH02Gene21643, PH02Gene23717, PH02Gene24729, PH02Gene25316, PH02Gene25331, PH02Gene26025, PH02Gene27403, PH02Gene30393, PH02Gene32797, PH02Gene32844, PH02Gene33941, PH02Gene34792,
PH02Gene39498, PH02Gene45883, PH02Gene47484, PH02Gene48936

Acetyl-CoA carboxylation (4):
PH02Gene29224, PH02Gene29853, PH02Gene41737, PH02Gene48411

Plastidial synthase (ptFAS) system (44):
PH02Gene40364 PH02Gene29282 PH02Gene46882 PH02Gene18670 PH02Gene32268 PH02Gene37489 PH02Gene26151 PH02Gene38477 PH02Gene20262 PH02Gene14664 PH02Gene29596 PH02Gene14321 PH02Gene08365 PH02Gene10596 PH02Gene45466 PH02Gene02653 PH02Gene40578 PH02Gene00502 PH02Gene09578 PH02Gene24062 PH02Gene12498 PH02Gene19600 PH02Gene18977 PH02Gene33596 PH02Gene30767
PH02Gene28581 PH02Gene49986 PH02Gene39578 PH02Gene04425 PH02Gene16626 PH02Gene27693 PH02Gene24769 PH02Gene21875 PH02Gene50333 PH02Gene21315 PH02Gene40693 PH02Gene18510 PH02Gene50449 PH02Gene05099 PH02Gene36438 PH02Gene33839 PH02Gene29498 PH02Gene24095 PH02Gene49530

Mitochondrial synthase (mtFAS) system (17):
PH02Gene00781 PH02Gene10424 PH02Gene48715 PH02Gene13651 PH02Gene13366 PH02Gene33547 PH02Gene12941 PH02Gene37743 PH02Gene04548 PH02Gene47789 PH02Gene10193 PH02Gene49415 PH02Gene41706 PH02Gene00034 PH02Gene42729 PH02Gene31764 PH02Gene49578

Endoplasmic reticulum-localized elongase (FAE) system (100):
PH02Gene28771, PH02Gene36323, PH02Gene04523, PH02Gene28020, PH02Gene17883, PH02Gene24324, PH02Gene12112, PH02Gene44899, PH02Gene40895, PH02Gene39447, PH02Gene49935, PH02Gene43832, PH02Gene48301, PH02Gene19062, PH02Gene28772, PH02Gene05291, PH02Gene05290, PH02Gene23085, PH02Gene11319, PH02Gene11749, PH02Gene50954, PH02Gene34451, PH02Gene36277, PH02Gene28456, PH02Gene48779,
PH02Gene45859, PH02Gene28769, PH02Gene10988, PH02Gene03898, PH02Gene31154, PH02Gene30023, PH02Gene34829, PH02Gene27712, PH02Gene05497, PH02Gene45964, PH02Gene03249, PH02Gene31156, PH02Gene20318, PH02Gene27352, PH02Gene14140, PH02Gene25244, PH02Gene46600, PH02Gene43454, PH02Gene11241, PH02Gene23083, PH02Gene42659, PH02Gene46903, PH02Gene05294, PH02Gene05292, PH02Gene11819,
PH02Gene09171, PH02Gene01331, PH02Gene36499, PH02Gene25435, PH02Gene24901, PH02Gene04189, PH02Gene50930, PH02Gene45096, PH02Gene21017, PH02Gene50289, PH02Gene04067, PH02Gene24913, PH02Gene30409, PH02Gene18354, PH02Gene19184, PH02Gene49709, PH02Gene45654, PH02Gene07184, PH02Gene05867, PH02Gene10989, PH02Gene46611, PH02Gene40996, PH02Gene25671, PH02Gene08111, PH02Gene45959,
PH02Gene36779, PH02Gene49970, PH02Gene33189, PH02Gene47315, PH02Gene28019, PH02Gene05276, PH02Gene45095, PH02Gene46139, PH02Gene28594, PH02Gene08522, PH02Gene04224, PH02Gene21033, PH02Gene41917, PH02Gene32749, PH02Gene04838, PH02Gene40857, PH02Gene13998, PH02Gene38419, PH02Gene43835, PH02Gene48271, PH02Gene25383, PH02Gene01752, PH02Gene08523, PH02Gene34251, PH02Gene38532

Desaturation (55):
PH02Gene04483, PH02Gene24080, PH02Gene20436, PH02Gene44537, PH02Gene51288, PH02Gene36679, PH02Gene39558, PH02Gene12261, PH02Gene44797, PH02Gene28642, PH02Gene10075, PH02Gene16646, PH02Gene40771, PH02Gene31586, PH02Gene30809, PH02Gene31589, PH02Gene20531, PH02Gene00068, PH02Gene05757, PH02Gene30976, PH02Gene21566, PH02Gene44953, PH02Gene44250, PH02Gene39556, PH02Gene50856,
PH02Gene12257, PH02Gene46704, PH02Gene13663, PH02Gene42966, PH02Gene19500, PH02Gene41208, PH02Gene31584, PH02Gene12263, PH02Gene14299, PH02Gene12259, PH02Gene16801, PH02Gene47117, PH02Gene02406, PH02Gene44248, PH02Gene07451, PH02Gene22841, PH02Gene51344, PH02Gene20845, PH02Gene15757, PH02Gene10379, PH02Gene12260, PH02Gene24139, PH02Gene23551, PH02Gene07862, PH02Gene03732,
PH02Gene29333, PH02Gene12258, PH02Gene07237, PH02Gene41206, PH02Gene31588

MapMan bin: Lipid metabolism > fatty acid biosynthesis
Identifier: 5.1
Parent bin: Lipid metabolism
Child terms with annotated genes: Lipid metabolism > fatty acid biosynthesis > citrate shuttle (28); Lipid metabolism > fatty acid biosynthesis > acetyl-CoA generation (29); Lipid metabolism > fatty acid biosynthesis > acetyl-CoA carboxylation (4); Lipid metabolism > fatty acid biosynthesis > plastidial fatty acid synthase (ptFAS) system (44); Lipid metabolism > fatty acid biosynthesis > mitochondrial fatty acid synthase (mtFAS) system (17); Lipid metabolism > fatty acid biosynthesis > endoplasmic reticulum-localized fatty acid elongase (FAE) system (100); Lipid metabolism > fatty acid biosynthesis > fatty acid desaturation (55)
